A KEGG organism pathway
Organism: Candidatus Arsenophonus lipoptenae (Prokaryotes > Bacteria > Enterobacteria > Arsenophonus)
Genes are placed on KEGG's reference pathway by orthology. The organism may not use every step.
Only part of this genome's gene assignments is listed here.

Reaction sequence 1 (genes listed for only part of it)
Step 1: L-Aspartate => 4-Phospho-L-aspartate. ATP + L-Aspartate <=> ADP + 4-Phospho-L-aspartate (R00480, EC 2.7.2.4). Catalysed by bifunctional aspartokinase / homoserine dehydrogenase 2: metL (AUT07_00327).
Step 2: 4-Phospho-L-aspartate => L-Aspartate 4-semialdehyde. L-Aspartate 4-semialdehyde + Orthophosphate + NADP+ <=> 4-Phospho-L-aspartate + NADPH + H+ (R02291, EC 1.2.1.11). Catalysed by aspartate-semialdehyde dehydrogenase: asd (AUT07_00353).
Step 3: L-Aspartate 4-semialdehyde => (2S,4S)-4-Hydroxy-2,3,4,5-tetrahydrodipicolinate. L-Aspartate 4-semialdehyde + Pyruvate <=> (2S,4S)-4-Hydroxy-2,3,4,5-tetrahydrodipicolinate + H2O (R10147, EC 4.3.3.7). Catalysed by 4-hydroxy-tetrahydrodipicolinate synthase: dapA (AUT07_00577).
Step 4: (2S,4S)-4-Hydroxy-2,3,4,5-tetrahydrodipicolinate => 2,3,4,5-Tetrahydrodipicolinate. 2,3,4,5-Tetrahydrodipicolinate + NAD+ + H2O <=> (2S,4S)-4-Hydroxy-2,3,4,5-tetrahydrodipicolinate + NADH + H+ (R04198, EC 1.17.1.8). Catalysed by 4-hydroxy-tetrahydrodipicolinate reductase: dapB (AUT07_00262). Alternatively: 2,3,4,5-Tetrahydrodipicolinate + NADP+ + H2O <=> (2S,4S)-4-Hydroxy-2,3,4,5-tetrahydrodipicolinate + NADPH + H+ (R04199, EC 1.17.1.8). Catalysed by 4-hydroxy-tetrahydrodipicolinate reductase: dapB.
Step 5: 2,3,4,5-Tetrahydrodipicolinate => N-Succinyl-2-L-amino-6-oxoheptanedioate. Succinyl-CoA + 2,3,4,5-Tetrahydrodipicolinate + H2O <=> CoA + N-Succinyl-2-L-amino-6-oxoheptanedioate (R04365, EC 2.3.1.117). Catalysed by 2,3,4,5-tetrahydropyridine-2,6-dicarboxylate N-succinyltransferase: dapD (AUT07_00310).
Step 6: N-Succinyl-2-L-amino-6-oxoheptanedioate <=> N-Succinyl-LL-2,6-diaminoheptanedioate. Reaction R04475.
Step 7: N-Succinyl-LL-2,6-diaminoheptanedioate => LL-2,6-Diaminoheptanedioate. N-Succinyl-LL-2,6-diaminoheptanedioate + H2O <=> Succinate + LL-2,6-Diaminoheptanedioate (R02734, EC 3.5.1.18). Catalysed by succinyl-diaminopimelate desuccinylase: dapE (AUT07_00575).
Step 8: LL-2,6-Diaminoheptanedioate <=> meso-2,6-Diaminoheptanedioate (R02735, EC 5.1.1.7). Catalysed by diaminopimelate epimerase: dapF (AUT07_00594).
Step 9: meso-2,6-Diaminoheptanedioate => L-Lysine. Reaction R00451.

Further reactions
meso-2,6-Diaminoheptanedioate => UDP-N-acetylmuramoyl-L-alanyl-gamma-D-glutamyl-meso-2,6-diaminopimelate. ATP + UDP-N-acetylmuramoyl-L-alanyl-D-glutamate + meso-2,6-Diaminoheptanedioate <=> ADP + Orthophosphate + UDP-N-acetylmuramoyl-L-alanyl-gamma-D-glutamyl-meso-2,6-diaminopimelate (R02788, EC 6.3.2.13). Catalysed by UDP-N-acetylmuramoyl-L-alanyl-D-glutamate--2,6-diaminopimelate ligase: murE (AUT07_00543).
UDP-N-acetylmuramoyl-L-alanyl-gamma-D-glutamyl-meso-2,6-diaminopimelate => UDP-N-acetylmuramoyl-L-alanyl-D-glutamyl-6-carboxy-L-lysyl-D-alanyl-D-alanine. ATP + UDP-N-acetylmuramoyl-L-alanyl-gamma-D-glutamyl-meso-2,6-diaminopimelate + D-Alanyl-D-alanine <=> ADP + Orthophosphate + UDP-N-acetylmuramoyl-L-alanyl-D-glutamyl-6-carboxy-L-lysyl-D-alanyl-D-alanine (R04617, EC 6.3.2.10). Catalysed by UDP-N-acetylmuramoyl-tripeptide--D-alanyl-D-alanine ligase: murF (AUT07_00544).
L-Homoserine <=> L-Aspartate 4-semialdehyde. L-Homoserine + NAD+ <=> L-Aspartate 4-semialdehyde + NADH + H+ (R01773, EC 1.1.1.3). Catalysed by bifunctional aspartokinase / homoserine dehydrogenase 2: metL.
L-Homoserine <=> L-Aspartate 4-semialdehyde. L-Homoserine + NADP+ <=> L-Aspartate 4-semialdehyde + NADPH + H+ (R01775, EC 1.1.1.3). Catalysed by bifunctional aspartokinase / homoserine dehydrogenase 2: metL.

Name of this pathway: Lysine biosynthesis - Candidatus Arsenophonus lipoptenae
KEGG pathway asy00300
Class: Metabolism > Amino acid metabolism
